Organism: Thermacetogenium phaeum DSM 12270, genome GCF_000305935.1 (Clostridia); 10 of 16 orthologous groups of one pathway present.

- RsmA, 16S rRNA A1518 and A1519 N6-dimethyltransferase RsmA/KsgA/DIM1 (COG0030; EC 2.1.1.182): TPH_RS12435 (WP_015051545.1, 272 aa), TPH_RS14215 (WP_015051893.1, 293 aa)
- RsmB, 16S rRNA C967 or C1407 C5-methylase, RsmB/RsmF family (COG0144; EC 2.1.1.176): TPH_RS07135 (WP_201764511.1, 469 aa)
- RsmD, 16S rRNA G966 N2-methylase RsmD (COG0742; EC 2.1.1.171): TPH_RS05015 (WP_015050108.1, 200 aa)
- RsmE, 16S rRNA U1498 N3-methylase RsmE (COG1385; EC 2.1.1.193): TPH_RS10450 (WP_081578661.1, 249 aa)
- RsmG, 16S rRNA G527 N7-methylase RsmG (COG0357; EC 2.1.1.170): TPH_RS00145 (WP_015049200.1, 258 aa)
- RmsH, 16S rRNA C1402 N4-methylase RsmH (COG0275; EC 2.1.1.199): TPH_RS06310 (WP_269077488.1, 301 aa)
- RsmI, 16S rRNA C1402 (ribose-2'-O) methylase RsmI (COG0313; EC 2.1.1.198): TPH_RS14250 (WP_236608800.1, 301 aa)
- RimM, 16S rRNA maturation factor RimM (COG0806): TPH_RS05130 (WP_015050129.1, 170 aa)
- RsuA, 16S rRNA U516 or 23S rRNA U2605 pseudouridylate synthase RsuA (COG1187; EC 5.4.99.19): TPH_RS07900 (WP_028990956.1, 245 aa)
- YbeY, 16S rRNA maturation RNase YbeY (COG0319): TPH_RS11290 (WP_015051334.1, 162 aa)
Not found in this genome: RsmC (COG2813), IMP4 (COG2136), Nop10 (COG2260), Tsr3 (COG2042), GAR1 (COG3277), RlmE (COG0293)

Pathway or system: 16S rRNA modification.
